Clusters of the STRING functional association network
Organism: Bombyx mori

Ion channel regulatory protein UNC-93, and TIR domain: H9ISY8_BOMMO, H9ITK2_BOMMO, H9J7N2_BOMMO, H9JH43_BOMMO, Samui
Central nervous system formation, and Neurotrophin receptor activity: H9J8V3_BOMMO, H9JH44_BOMMO, H9JHN7_BOMMO, H9JHN8_BOMMO, H9JMW7_BOMMO, H9JMW8_BOMMO, H9JND5_BOMMO, H9JNI1_BOMMO, H9JT35_BOMMO, H9JWG6_BOMMO, H9JWG7_BOMMO
Central nervous system formation: H9J8V3_BOMMO, H9JH44_BOMMO, H9JMW7_BOMMO, H9JMW8_BOMMO, H9JWG6_BOMMO, H9JWG7_BOMMO
Mostly uncharacterized, incl. NSL complex, and FAR-17a/AIG1-like protein: CPH36, croc, H9IS28_BOMMO, H9ISS2_BOMMO, H9IT99_BOMMO, H9ITA0_BOMMO, H9ITH4_BOMMO, H9ITR3_BOMMO, H9ITY2_BOMMO, H9ITY7_BOMMO, H9IW39_BOMMO, H9IW57_BOMMO, H9IW80_BOMMO, H9IXJ3_BOMMO, H9IXV7_BOMMO, H9IZJ5_BOMMO, H9J021_BOMMO, H9J0Y3_BOMMO, H9J0Y4_BOMMO, H9J137_BOMMO, H9J187_BOMMO, H9J4Y1_BOMMO, H9J5G7_BOMMO, H9J750_BOMMO, H9J803_BOMMO, H9J929_BOMMO, H9J941_BOMMO, H9J9H3_BOMMO, H9J9U4_BOMMO, H9J9U8_BOMMO, H9J9U9_BOMMO, H9JAB9_BOMMO, H9JAS6_BOMMO, H9JBF1_BOMMO, H9JDX2_BOMMO, Wds, H9JGB1_BOMMO, H9JIW2_BOMMO, H9JJI8_BOMMO, H9JJI9_BOMMO, H9JJS2_BOMMO, H9JNA2_BOMMO, H9JND0_BOMMO, H9JRZ6_BOMMO, H9JSN1_BOMMO, H9JSN2_BOMMO, H9JSP2_BOMMO, H9JXN9_BOMMO, H9JY05_BOMMO
Mostly uncharacterized, incl. NSL complex, and FAR-17a/AIG1-like protein: CPH36, croc, H9ISS2_BOMMO, H9IT99_BOMMO, H9ITA0_BOMMO, H9ITH4_BOMMO, H9ITR3_BOMMO, H9ITY2_BOMMO, H9ITY7_BOMMO, H9IW39_BOMMO, H9IW57_BOMMO, H9IW80_BOMMO, H9IXJ3_BOMMO, H9IXV7_BOMMO, H9IZJ5_BOMMO, H9J021_BOMMO, H9J0Y3_BOMMO, H9J0Y4_BOMMO, H9J137_BOMMO, H9J4Y1_BOMMO, H9J5G7_BOMMO, H9J750_BOMMO, H9J803_BOMMO, H9J929_BOMMO, H9J941_BOMMO, H9J9H3_BOMMO, H9JAB9_BOMMO, H9JAS6_BOMMO, H9JBF1_BOMMO, H9JDX2_BOMMO, Wds, H9JGB1_BOMMO, H9JIW2_BOMMO, H9JJI8_BOMMO, H9JJI9_BOMMO, H9JJS2_BOMMO, H9JNA2_BOMMO, H9JND0_BOMMO, H9JRZ6_BOMMO, H9JSN2_BOMMO, H9JSP2_BOMMO, H9JXN9_BOMMO, H9JY05_BOMMO
Mixed, incl. NSL complex, and Extracellular matrix structural constituent: CPH36, croc, H9ISS2_BOMMO, H9IT99_BOMMO, H9ITA0_BOMMO, H9ITH4_BOMMO, H9ITR3_BOMMO, H9ITY2_BOMMO, H9ITY7_BOMMO, H9IW39_BOMMO, H9IW57_BOMMO, H9IW80_BOMMO, H9IXJ3_BOMMO, H9IXV7_BOMMO, H9IZJ5_BOMMO, H9J0Y3_BOMMO, H9J0Y4_BOMMO, H9J4Y1_BOMMO, H9J750_BOMMO, H9J941_BOMMO, H9J9H3_BOMMO, H9JAB9_BOMMO, H9JAS6_BOMMO, H9JBF1_BOMMO, H9JDX2_BOMMO, Wds, H9JGB1_BOMMO, H9JIW2_BOMMO, H9JJS2_BOMMO, H9JNA2_BOMMO, H9JND0_BOMMO, H9JRZ6_BOMMO, H9JSN2_BOMMO, H9JSP2_BOMMO, H9JXN9_BOMMO, H9JY05_BOMMO
Mixed, incl. NSL complex, and Peptide cross-linking: croc, H9IT99_BOMMO, H9ITA0_BOMMO, H9ITR3_BOMMO, H9ITY2_BOMMO, H9ITY7_BOMMO, H9IW57_BOMMO, H9IW80_BOMMO, H9IXJ3_BOMMO, H9IXV7_BOMMO, H9IZJ5_BOMMO, H9J0Y3_BOMMO, H9J0Y4_BOMMO, H9J4Y1_BOMMO, H9J750_BOMMO, H9J941_BOMMO, H9J9H3_BOMMO, H9JAB9_BOMMO, H9JAS6_BOMMO, H9JDX2_BOMMO, Wds, H9JGB1_BOMMO, H9JIW2_BOMMO, H9JJS2_BOMMO, H9JNA2_BOMMO, H9JND0_BOMMO, H9JRZ6_BOMMO, H9JSN2_BOMMO, H9JY05_BOMMO
Mixed, incl. NSL complex, and PR-DUB complex: croc, H9ITR3_BOMMO, H9ITY2_BOMMO, H9IW57_BOMMO, H9IXV7_BOMMO, H9IZJ5_BOMMO, H9J4Y1_BOMMO, H9J750_BOMMO, H9J941_BOMMO, H9J9H3_BOMMO, H9JAB9_BOMMO, H9JDX2_BOMMO, Wds, H9JGB1_BOMMO, H9JIW2_BOMMO, H9JJS2_BOMMO, H9JNA2_BOMMO, H9JND0_BOMMO, H9JRZ6_BOMMO, H9JSN2_BOMMO, H9JY05_BOMMO
Mixed, incl. NSL complex, and PR-DUB complex: H9ITR3_BOMMO, H9IZJ5_BOMMO, H9J750_BOMMO, H9J9H3_BOMMO, H9JDX2_BOMMO, Wds, H9JGB1_BOMMO, H9JIW2_BOMMO, H9JJS2_BOMMO, H9JNA2_BOMMO, H9JND0_BOMMO, H9JSN2_BOMMO, H9JY05_BOMMO
Mixed, incl. PR-DUB complex, and Glycosyl transferase family 41: H9ITR3_BOMMO, H9J750_BOMMO, H9J9H3_BOMMO, H9JDX2_BOMMO, H9JIW2_BOMMO, H9JND0_BOMMO, H9JY05_BOMMO
NSL complex: H9IZJ5_BOMMO, Wds, H9JGB1_BOMMO, H9JJS2_BOMMO, H9JNA2_BOMMO
Mixed, incl. Nuclear estrogen receptor binding, and Virion: H9J104_BOMMO, H9J789_BOMMO, H9JLB7_BOMMO, H9JLI7_BOMMO, Q1HPT7_BOMMO
Mixed, incl. Fork head domain conserved site1, and Fibrinogen-related domains (FReDs): croc, H9ITY2_BOMMO, H9IXV7_BOMMO, H9J941_BOMMO, H9JRZ6_BOMMO
Mixed, incl. Domain of unknown function (DUF4816), and Domain of unknown function (DUF4795): CPH36, H9ISS2_BOMMO, H9ITH4_BOMMO, H9JBF1_BOMMO, H9JXN9_BOMMO
FAR-17a/AIG1-like protein, and Negative regulation of execution phase of apoptosis: H9J021_BOMMO, H9J137_BOMMO, H9J803_BOMMO, H9J929_BOMMO, H9JJI8_BOMMO, H9JJI9_BOMMO
DM4/DM12 family, and Cell-matrix adhesion: H9IS28_BOMMO, H9J187_BOMMO, H9J9U4_BOMMO, H9J9U8_BOMMO, H9J9U9_BOMMO
Mostly uncharacterized, incl. CP2 transcription factor, and Lipid-droplet associated hydrolase: H9IT15_BOMMO, H9ITW0_BOMMO, H9ITY0_BOMMO, H9IY06_BOMMO, H9IY07_BOMMO, H9IY32_BOMMO, H9J0G1_BOMMO, H9J0V7_BOMMO, H9J0V8_BOMMO, H9J1T9_BOMMO, H9J1U0_BOMMO, H9J1U1_BOMMO, H9J1U2_BOMMO, H9J299_BOMMO, H9J3C7_BOMMO, H9J547_BOMMO, H9J693_BOMMO, H9J694_BOMMO, H9J6G8_BOMMO, H9J6J6_BOMMO, H9J6T0_BOMMO, H9J9C6_BOMMO, H9JAT3_BOMMO, H9JBM6_BOMMO, H9JC62_BOMMO, H9JC64_BOMMO, H9JDX0_BOMMO, H9JE49_BOMMO, H9JFS6_BOMMO, H9JFS7_BOMMO, H9JG78_BOMMO, H9JGJ6_BOMMO, H9JIU2_BOMMO, H9JJF2_BOMMO, H9JJF4_BOMMO, H9JJT9_BOMMO, Cbp, H9JK50_BOMMO, H9JKF0_BOMMO, H9JKF1_BOMMO, H9JLN9_BOMMO, H9JQ48_BOMMO, H9JQ86_BOMMO, H9JR51_BOMMO, H9JRD5_BOMMO, H9JRD6_BOMMO, H9JU06_BOMMO, H9JU71_BOMMO, H9JUI7_BOMMO, H9JVD3_BOMMO, H9JVF7_BOMMO, H9JVF8_BOMMO, H9JXX9_BOMMO, FKBP45
Mostly uncharacterized, incl. CP2 transcription factor, and Lipid-droplet associated hydrolase: H9ITY0_BOMMO, H9IY06_BOMMO, H9IY07_BOMMO, H9IY32_BOMMO, H9J0V7_BOMMO, H9J0V8_BOMMO, H9J1T9_BOMMO, H9J1U0_BOMMO, H9J1U1_BOMMO, H9J1U2_BOMMO, H9J299_BOMMO, H9J3C7_BOMMO, H9J693_BOMMO, H9JC64_BOMMO, H9JDX0_BOMMO, H9JFS6_BOMMO, H9JFS7_BOMMO, H9JG78_BOMMO, H9JGJ6_BOMMO, H9JIU2_BOMMO, H9JJF2_BOMMO, H9JJF4_BOMMO, H9JJT9_BOMMO, Cbp, H9JK50_BOMMO, H9JKF0_BOMMO, H9JKF1_BOMMO, H9JLN9_BOMMO, H9JR51_BOMMO, H9JRD5_BOMMO, H9JRD6_BOMMO, H9JUI7_BOMMO, H9JVF7_BOMMO, H9JVF8_BOMMO, H9JXX9_BOMMO, FKBP45
Mostly uncharacterized, incl. Lipid-droplet associated hydrolase, and Vesicle tethering to endoplasmic reticulum: H9ITY0_BOMMO, H9IY06_BOMMO, H9IY07_BOMMO, H9J0V7_BOMMO, H9J0V8_BOMMO, H9J1T9_BOMMO, H9J1U0_BOMMO, H9J1U1_BOMMO, H9J1U2_BOMMO, H9J299_BOMMO, H9J3C7_BOMMO, H9J693_BOMMO, H9JC64_BOMMO, H9JDX0_BOMMO, H9JG78_BOMMO, H9JGJ6_BOMMO, H9JIU2_BOMMO, H9JJT9_BOMMO, Cbp, H9JK50_BOMMO, H9JKF0_BOMMO, H9JKF1_BOMMO, H9JLN9_BOMMO, H9JR51_BOMMO, H9JRD5_BOMMO, H9JRD6_BOMMO, H9JUI7_BOMMO, H9JVF7_BOMMO, H9JVF8_BOMMO, H9JXX9_BOMMO, FKBP45
Mostly uncharacterized, incl. Lipid-droplet associated hydrolase, and acetate-CoA ligase activity: H9IY06_BOMMO, H9IY07_BOMMO, H9J0V7_BOMMO, H9J0V8_BOMMO, H9J1T9_BOMMO, H9J1U0_BOMMO, H9J1U1_BOMMO, H9J1U2_BOMMO, H9J299_BOMMO, H9J693_BOMMO, H9JC64_BOMMO, H9JDX0_BOMMO, H9JG78_BOMMO, H9JGJ6_BOMMO, H9JIU2_BOMMO, H9JK50_BOMMO, H9JR51_BOMMO, H9JRD5_BOMMO, H9JRD6_BOMMO, H9JUI7_BOMMO, FKBP45
Mixed, incl. acetate-CoA ligase activity, and Cellular response to mechanical stimulus: H9IY06_BOMMO, H9IY07_BOMMO, H9J0V7_BOMMO, H9J0V8_BOMMO, H9JC64_BOMMO, H9JDX0_BOMMO, H9JG78_BOMMO, H9JGJ6_BOMMO, H9JIU2_BOMMO, H9JK50_BOMMO, H9JR51_BOMMO, H9JRD5_BOMMO, H9JRD6_BOMMO, H9JUI7_BOMMO, FKBP45
Mixed, incl. Membrane-associating domain, and Probable N6-adenine methyltransferase: H9JC64_BOMMO, H9JG78_BOMMO, H9JGJ6_BOMMO, H9JIU2_BOMMO, H9JK50_BOMMO, H9JR51_BOMMO, H9JUI7_BOMMO
Mixed, incl. Vesicle tethering to endoplasmic reticulum, and ER to Golgi ceramide transport: H9ITY0_BOMMO, H9J3C7_BOMMO, H9JJT9_BOMMO, Cbp, H9JLN9_BOMMO, H9JXX9_BOMMO
Mixed, incl. CP2 transcription factor, and Negative regulation of hormone secretion: H9IY32_BOMMO, H9JFS6_BOMMO, H9JFS7_BOMMO, H9JJF2_BOMMO, H9JJF4_BOMMO
Mixed, incl. Prefoldin subunit, and PIH1 N-terminal domain: H9IT15_BOMMO, H9ITW0_BOMMO, H9J0G1_BOMMO, H9J547_BOMMO, H9J694_BOMMO, H9J6G8_BOMMO, H9J6J6_BOMMO, H9J6T0_BOMMO, H9J9C6_BOMMO, H9JAT3_BOMMO, H9JBM6_BOMMO, H9JC62_BOMMO, H9JE49_BOMMO, H9JQ48_BOMMO, H9JQ86_BOMMO, H9JU06_BOMMO, H9JU71_BOMMO, H9JVD3_BOMMO
Mixed, incl. Prefoldin subunit, and PIH1 N-terminal domain: H9ITW0_BOMMO, H9J547_BOMMO, H9J694_BOMMO, H9J6G8_BOMMO, H9J6J6_BOMMO, H9J6T0_BOMMO, H9JBM6_BOMMO, H9JC62_BOMMO, H9JE49_BOMMO, H9JQ48_BOMMO, H9JQ86_BOMMO, H9JU06_BOMMO, H9JVD3_BOMMO
Prefoldin subunit, and pre-snoRNP complex: H9J6G8_BOMMO, H9J6J6_BOMMO, H9J6T0_BOMMO, H9JC62_BOMMO, H9JVD3_BOMMO
Mixed, incl. Regulation of receptor localization to synapse, and Box C/D snoRNP assembly: H9ITW0_BOMMO, H9J547_BOMMO, H9J694_BOMMO, H9JQ48_BOMMO, H9JQ86_BOMMO, H9JU06_BOMMO
Mixed, incl. Maintenance of organelle location, and Conserved hypothetical ATP binding protein: H9IT15_BOMMO, H9J0G1_BOMMO, H9J9C6_BOMMO, H9JAT3_BOMMO, H9JU71_BOMMO
Mixed, incl. Thioredoxin-disulfide reductase activity, and Cap mRNA methylation: H9ITX8_BOMMO, H9J732_BOMMO, H9JB16_BOMMO, H9JTA8_BOMMO, H9JTA9_BOMMO, H9JTC7_BOMMO
Mixed, incl. Sterol transporter activity, and Bap31/Bap29 transmembrane region: H9ISE7_BOMMO, H9ISE8_BOMMO, H9ISE9_BOMMO, H9IUA6_BOMMO, Pgrmc2, H9IX27_BOMMO, H9IX28_BOMMO, H9J3T8_BOMMO, H9J3T9_BOMMO, H9J559_BOMMO, H9J7R7_BOMMO, H9J8G5_BOMMO, H9JDA6_BOMMO, H9JDT5_BOMMO, H9JHY9_BOMMO, H9JK13_BOMMO, H9JLP7_BOMMO, H9JQU2_BOMMO, H9JTU3_BOMMO, H9JTU4_BOMMO, H9JUC9_BOMMO, H9JUD0_BOMMO, H9JUD1_BOMMO, H9JUU2_BOMMO, H9JVV7_BOMMO, H9JVV8_BOMMO, H9JWV4_BOMMO, H9JX01_BOMMO, Rab7, Q2F602_BOMMO, hJHBP
Mixed, incl. Sterol transporter activity, and Nuclear matrix: H9IUA6_BOMMO, Pgrmc2, H9IX27_BOMMO, H9IX28_BOMMO, H9J3T8_BOMMO, H9J3T9_BOMMO, H9J559_BOMMO, H9J8G5_BOMMO, H9JDA6_BOMMO, H9JDT5_BOMMO, H9JHY9_BOMMO, H9JLP7_BOMMO, H9JQU2_BOMMO, H9JTU3_BOMMO, H9JTU4_BOMMO, H9JUC9_BOMMO, H9JUD0_BOMMO, H9JUD1_BOMMO, H9JUU2_BOMMO, H9JVV7_BOMMO, H9JVV8_BOMMO, H9JWV4_BOMMO, H9JX01_BOMMO, Rab7
Mixed, incl. Oxysterol-binding protein , and Anion channel activity: Pgrmc2, H9IX27_BOMMO, H9IX28_BOMMO, H9J3T8_BOMMO, H9J3T9_BOMMO, H9J559_BOMMO, H9JDA6_BOMMO, H9JHY9_BOMMO, H9JQU2_BOMMO, H9JUD0_BOMMO, H9JUU2_BOMMO, H9JWV4_BOMMO, H9JX01_BOMMO
Lipid transport, and Golgi cisterna membrane: H9IX27_BOMMO, H9IX28_BOMMO, H9J3T8_BOMMO, H9J3T9_BOMMO, H9JUU2_BOMMO
Perinuclear endoplasmic reticulum, and MSP (Major sperm protein) domain: Pgrmc2, H9J559_BOMMO, H9JHY9_BOMMO, H9JQU2_BOMMO, H9JUD0_BOMMO
Mixed, incl. Lipid transport, and Pigment granule membrane: H9IUA6_BOMMO, H9J8G5_BOMMO, H9JDT5_BOMMO, H9JLP7_BOMMO, H9JTU3_BOMMO, H9JTU4_BOMMO, Rab7
Mixed, incl. Bap31/Bap29 transmembrane region, and Takeout superfamily: H9ISE7_BOMMO, H9ISE8_BOMMO, H9ISE9_BOMMO, H9J7R7_BOMMO, H9JK13_BOMMO, Q2F602_BOMMO, hJHBP
Exosome (RNase complex): H9ITP6_BOMMO, H9IV51_BOMMO, H9IYX5_BOMMO, H9IZI6_BOMMO, H9J1I1_BOMMO, H9J202_BOMMO, H9J4R4_BOMMO, H9JFY0_BOMMO, H9JMS4_BOMMO, H9JWI2_BOMMO
U4 snRNA 3-end processing: H9IV51_BOMMO, H9IZI6_BOMMO, H9J4R4_BOMMO, H9JMS4_BOMMO, H9JWI2_BOMMO
Mediator complex, and fatty-acyl-CoA biosynthetic process: CYP9A19, Cdk8, H9ITH0_BOMMO, H9IUP0_BOMMO, Cyp6b29, H9IY66_BOMMO, CYP340A3, H9IZK2_BOMMO, H9IZX4_BOMMO, H9J052_BOMMO, H9J127_BOMMO, H9J2F6_BOMMO, H9J320_BOMMO, H9J379_BOMMO, H9J405_BOMMO, H9J406_BOMMO, H9J410_BOMMO, H9J5X9_BOMMO, H9J5Y0_BOMMO, H9J5Y1_BOMMO, H9J5Y2_BOMMO, H9J5Y6_BOMMO, H9J647_BOMMO, H9J6M2_BOMMO, H9J6Q5_BOMMO, H9J7D1_BOMMO, H9J8C6_BOMMO, MED15, H9J969_BOMMO, H9JA17_BOMMO, H9JAI6_BOMMO, H9JAZ0_BOMMO, H9JAZ1_BOMMO, H9JCD9_BOMMO, H9JDB3_BOMMO, H9JDB4_BOMMO, H9JDC3_BOMMO, H9JDF7_BOMMO, H9JDU7_BOMMO, MED18, H9JFF6_BOMMO, H9JG77_BOMMO, H9JGA8_BOMMO, H9JGA9_BOMMO, H9JJH4_BOMMO, H9JJH5_BOMMO, H9JKT0_BOMMO, H9JKW5_BOMMO, H9JM69_BOMMO, H9JRE2_BOMMO, H9JS76_BOMMO, H9JTA2_BOMMO, H9JTS9_BOMMO, H9JUQ1_BOMMO, H9JUR4_BOMMO, H9JV49_BOMMO, H9JVI8_BOMMO, H9JWK4_BOMMO, H9JXL1_BOMMO, ix
